A KEGG organism pathway
Organism: Akkermansia muciniphila (Prokaryotes > Bacteria > Verrucomicrobiota > Akkermansia)
Derived from the reference map by orthology, which does not show that the pathway is active here.

Genes:
* Amuc_0382: Polyribonucleotide nucleotidyltransferase [K00962; EC 2.7.7.8]
* Amuc_2024: crossover junction endodeoxyribonuclease RuvC [K01159; EC 3.1.21.10]
* Amuc_0427: DnaB domain protein helicase domain protein [K02314; EC 5.6.2.3]
* Amuc_1377: DnaB domain protein helicase domain protein [K02314; EC 5.6.2.3]
* Amuc_1625: DNA primase [K02316; EC 2.7.7.101]
* Amuc_1938: DNA polymerase I [K02335; EC 2.7.7.7]
* Amuc_0374: DNA polymerase III, alpha subunit [K02337; EC 2.7.7.7]
* Amuc_0816: DNA polymerase III, beta subunit [K02338; EC 2.7.7.7]
* Amuc_0811: DNA polymerase III, delta subunit [K02340; EC 2.7.7.7]
* Amuc_0612: DNA polymerase III delta' subunit [K02341; EC 2.7.7.7]
* Amuc_0345: Exonuclease RNase T and DNA polymerase III [K02342; EC 2.7.7.7]
* Amuc_1228: DNA polymerase III, subunits gamma and tau [K02343; EC 2.7.7.7]
* Amuc_1863: single-strand DNA-binding protein [K03111]
* Amuc_0898: DNA topoisomerase III [K03169; EC 5.6.2.1]
* Amuc_0629: Holliday junction DNA helicase RuvB [K03551; EC 5.6.2.4]
* Amuc_0663: recombination protein RecA [K03553]
* Amuc_0317: DNA repair protein RecO (recombination protein O) [K03584]
* Amuc_0596: DNA replication and repair protein RecF [K03629]
* Amuc_0877: DNA repair protein RecN (Recombination protein N) [K03631]
* Amuc_1075: ATP-dependent DNA helicase, RecQ family [K03654; EC 5.6.2.4]
* Amuc_1710: ATP-dependent DNA helicase, RecQ family [K03654; EC 5.6.2.4]
* Amuc_0329: putative transcriptional regulator [K03655; EC 5.6.2.4]
* Amuc_1212: DEAD/DEAH box helicase domain protein [K03655; EC 5.6.2.4]
* Amuc_0683: UvrD/REP helicase [K03657; EC 5.6.2.4]
* Amuc_0971: UvrD/REP helicase [K03657; EC 5.6.2.4]
* Amuc_0043: primosomal protein N' [K04066; EC 5.6.2.4]
* Amuc_1325: recombination protein RecR [K06187]
* Amuc_0051: single-stranded-DNA-specific exonuclease [K07462; EC 3.1.-.-]

The pathway described above: Homologous recombination - Akkermansia muciniphila
KEGG pathway amu03440
Class: Genetic Information Processing > Replication and repair

Homologous recombination (HR) is essential for the accurate repair of DNA double-strand breaks (DSBs), potentially lethal lesions. HR takes place in the late S-G2 phase of the cell cycle and involves the generation of a single-stranded region of DNA, followed by strand invasion, formation of a Holliday junction, DNA synthesis using the intact strand as a template, branch migration and resolution. It is investigated that RecA/Rad51 family proteins play a central role. The breast cancer susceptibility protein Brca2 and the RecQ helicase BLM (Bloom syndrome mutated) are tumor suppressors that maintain genome integrity, at least in part, through HR.
